Organism: Xenopus tropicalis

Inferred computationally, by protein orthology, from the curated human pathway; names of forms and residue numbers follow that pathway's proteins.

Steps (the source gives no order):

Step 1. Binding of ATP to P2X receptors
P2RX receptors [plasma membrane] + ATP [extracellular region] => P2X purinoreceptors:ATP [plasma membrane]
Where:
  P2RX receptors = any of P2RX1, P2RX4, P2RX5, P2RX7
  P2X purinoreceptors:ATP = complex of P2RX receptors, ATP
Evidence (PubMed): 10228183, 9606184, 12907444
Leads on, in another pathway, to: P2X1-mediated entry of Ca++ from plasma

Step 2. PAFAH2 hydrolyses PAF to lyso-PAF and acetate
PAF [endoplasmic reticulum membrane] + H2O [cytosol] => lyso-PAF [endoplasmic reticulum membrane] + CH3COO- [cytosol]
Enzyme or catalyst: PAFAH2 [endoplasmic reticulum membrane], 1-alkyl-2-acetylglycerophosphocholine esterase activity (EC 3.1.1.47)
Where:
  PAF = 2-O-acetyl-1-O-octadecyl-sn-glycero-3-phosphocholine
  lyso-PAF = 1-octadecylglycero-3-phosphocholine
  CH3COO- = acetic acid
Evidence (PubMed): 25707358, 9494101, 21882811

Participating genes (sub-pathways included) (31): 5852, atp2a1, atp2a3, atp2b1, atp2b2, atp2b3, fgr, irag1, itpr1, itpr2, itpr3, mapk14, p2rx1, p2rx4, p2rx5, p2rx7, pafah2, pde10a, pde1a, pde1b, pde5a, pde9al, pla2g4a, prkg2, ptgir, slc8a1, slc8a2, slc8a3, sri, trpc3, trpc6

Pathway: Platelet homeostasis
Reactome R-XTR-418346

Parent pathway: Hemostasis
Contains the pathways:
- Platelet calcium homeostasis
- Platelet sensitization by LDL
- Nitric oxide stimulates guanylate cyclase
- Prostacyclin signalling through prostacyclin receptor

Evidence (PubMed): 16297879, 10798271